A KEGG organism pathway
Organism: Haloarcula sp. JP-L23 (Prokaryotes > Archaea > Methanobacteriota > Haloarcula)
The steps and any description are KEGG's general ones. This genome's genes are matched to them by orthology.

Genes
  G9465_20040: serine acetyltransferase [K00640; EC 2.3.1.30]

The pathway described above: Exopolysaccharide biosynthesis - Haloarcula sp. JP-L23
KEGG pathway halj00543
Class: Metabolism > Glycan biosynthesis and metabolism

Extracellular polysaccharides or exopolysaccharides (EPS) are diverse macromolecules synthesized by microorganisms and secreted into the surrounding environment. Major parts of biofilms for bacterial communities are formed by exopolysaccharides, such as colonic acid, alginate, Psl polysaccharide, poly-N-acetyl-glucosamine and vibrio polysaccharide. Other examples of EPSs include amylovoran and stewartan in plant-pathogenic bacteria, as well as industrially used xanthan.
